DUMP biosynthesis in Haloferax marinisediminis

Class: Pyrimidine metabolism. Proteins placed by automatic annotation (unreviewed entries).

Sub-pathway: dUMP from dCTP (dUTP route)
Step 1 of 2: dCTP deaminase (EC 3.5.4.13). Genes: dcd (GJR98_00395, A0A6G1YYB7)
  dCTP + H2O + H(+) = dUTP + NH4(+) [RHEA:22680]
